Lipoprotein biosynthesis (signal peptide cleavage) in Paramixta manurensis

Class: Protein modification. Proteins placed by automatic annotation (unreviewed entries).

Other members. Genes: lspA (PMPD1_0808, A0A6M8UDN6)
